L-threonine biosynthesis in Taibaiella chishuiensis

Class: Amino-acid biosynthesis. Proteins placed by automatic annotation (unreviewed entries).

Sub-pathway: L-threonine from L-aspartate
Step 1 of 5: aspartate kinase (EC 2.7.2.4). Genes: B0I18_1011059 (A0A2P8DCE8)
  L-aspartate + ATP = 4-phospho-L-aspartate + ADP [RHEA:23776]
Step 1 of 5: aspartate kinase (EC 2.7.2.4); homoserine dehydrogenase (EC 1.1.1.3). Genes: B0I18_103108 (A0A2P8D5P7)
  L-aspartate + ATP = 4-phospho-L-aspartate + ADP [RHEA:23776]
  L-homoserine + NAD(+) = L-aspartate 4-semialdehyde + NADH + H(+) [RHEA:15757]
  L-homoserine + NADP(+) = L-aspartate 4-semialdehyde + NADPH + H(+) [RHEA:15761]
Step 2 of 5: aspartate-semialdehyde dehydrogenase (EC 1.2.1.11). Genes: asd (B0I18_101671, A0A2P8DBF6)
  L-aspartate 4-semialdehyde + phosphate + NADP(+) = 4-phospho-L-aspartate + NADPH + H(+) [RHEA:24284]
Step 3 of 5: homoserine dehydrogenase (EC 1.1.1.3). Genes: B0I18_10861 (A0A2P8CZC9)
  L-homoserine + NADP(+) = L-aspartate 4-semialdehyde + NADPH + H(+) [RHEA:15761]
Step 4 of 5: homoserine kinase (EC 2.7.1.39). Genes: thrB (B0I18_103107, A0A2P8D5N7)
  L-homoserine + ATP = O-phospho-L-homoserine + ADP + H(+) [RHEA:13985]

Not placed at a step:
Other members. Genes: B0I18_10859 (A0A2P8CZD9)
